Organism: Sorghum bicolor
Source: MapMan bin assignment (PLAZA 5.0)

Genes assigned to this bin (4):
- LOC8077013 (uncharacterized LOC8077013)
- LOC8061277 (uncharacterized LOC8061277)
- LOC8067163 (uncharacterized LOC8067163)
- LOC8069409 (uncharacterized LOC8069409)

MapMan bin: Cytoskeleton organisation > microfilament network > myosin microfilament-based motor protein activities > myosin adaptor protein (MadA)
Identifier: 20.2.4.4
Parent bin: Cytoskeleton organisation > microfilament network > myosin microfilament-based motor protein activities
